Organism: Methanococcoides burtonii DSM 6242, genome GCF_000013725.1 (Euryarchaeota); 15 of 20 orthologous groups of one pathway present.

- PurF, Glutamine phosphoribosylpyrophosphate amidotransferase (COG0034; EC 2.4.2.14): MBUR_RS11255 (WP_011500180.1, 462 aa)
  5-phospho-beta-D-ribosylamine + L-glutamate + diphosphate = 5-phospho-alpha-D-ribose 1-diphosphate + L-glutamine + H2O
- PurD, Phosphoribosylamine-glycine ligase (COG0151; EC 6.3.4.13): MBUR_RS05435 (WP_011499138.1, 432 aa)
  5-phospho-beta-D-ribosylamine + glycine + ATP = N(1)-(5-phospho-beta-D-ribosyl)glycinamide + ADP + phosphate + H(+)
- PurN, Folate-dependent phosphoribosylglycinamide formyltransferase (COG0299; EC 2.1.2.2): MBUR_RS09375 (WP_011499841.1, 202 aa)
  N(1)-(5-phospho-beta-D-ribosyl)glycinamide + (6R)-10-formyltetrahydrofolate = N(2)-formyl-N(1)-(5-phospho-beta-D-ribosyl)glycinamide + (6S)-5,6,7,8-tetrahydrofolate + H(+)
- PurL1, Phosphoribosylformylglycinamidine (FGAM) synthase, synthetase domain (COG0046; EC 6.3.5.3): MBUR_RS10600 (WP_011500067.1, 715 aa)
  N(2)-formyl-N(1)-(5-phospho-beta-D-ribosyl)glycinamide + L-glutamine + ATP + H2O = 2-formamido-N(1)-(5-O-phospho-beta-D-ribosyl)acetamidine + L-glutamate + ADP + phosphate + H(+)
- PurL2, Phosphoribosylformylglycinamidine (FGAM) synthase, glutamine amidotransferase domain (COG0047; EC 6.3.5.3): MBUR_RS02340 (WP_011498608.1, 231 aa)
  N(2)-formyl-N(1)-(5-phospho-beta-D-ribosyl)glycinamide + L-glutamine + ATP + H2O = 2-formamido-N(1)-(5-O-phospho-beta-D-ribosyl)acetamidine + L-glutamate + ADP + phosphate + H(+)
- PurS, Phosphoribosylformylglycinamidine (FGAM) synthase, PurS subunit (COG1828; EC 6.3.5.3): MBUR_RS02345 (WP_011498609.1, 82 aa)
  N(2)-formyl-N(1)-(5-phospho-beta-D-ribosyl)glycinamide + L-glutamine + ATP + H2O = 2-formamido-N(1)-(5-O-phospho-beta-D-ribosyl)acetamidine + L-glutamate + ADP + phosphate + H(+)
- PurM, Phosphoribosylaminoimidazole (AIR) synthetase (COG0150; EC 6.3.3.1): MBUR_RS10245 (WP_011500000.1, 333 aa)
  2-formamido-N(1)-(5-O-phospho-beta-D-ribosyl)acetamidine + ATP = 5-amino-1-(5-phospho-beta-D-ribosyl)imidazole + ADP + phosphate + H(+)
- PurE, Phosphoribosylcarboxyaminoimidazole (NCAIR) mutase (COG0041; EC 5.4.99.18): MBUR_RS04515 (WP_011498979.1, 129 aa)
  5-carboxyamino-1-(5-phospho-D-ribosyl)imidazole + H(+) = 5-amino-1-(5-phospho-D-ribosyl)imidazole-4-carboxylate
- PurC, Phosphoribosylaminoimidazole-succinocarboxamide (SAICAR) synthase (COG0152; EC 6.3.2.6): MBUR_RS10555 (WP_011500058.1, 238 aa)
  5-amino-1-(5-phospho-D-ribosyl)imidazole-4-carboxylate + L-aspartate + ATP = (2S)-2-[5-amino-1-(5-phospho-beta-D-ribosyl)imidazole-4-carboxamido]succinate + ADP + phosphate + 2 H(+)
- PurB, Adenylosuccinate lyase (COG0015; EC 4.3.2.2): MBUR_RS05960 (WP_011499230.1, 446 aa)
  (1) N(6)-(1,2-dicarboxyethyl)-AMP = fumarate + AMP. (2) (2S)-2-[5-amino-1-(5-phospho-beta-D-ribosyl)imidazole-4-carboxamido]succinate = 5-amino-1-(5-phospho-beta-D-ribosyl)imidazole-4-carboxamide + fumarate
- PurH, Phosphoribosylaminoimidazolecarboxamide formyltransferase (AICAR transformylase) (COG0138; EC 2.1.2.3): MBUR_RS09965 (WP_011499951.1, 538 aa)
  (6R)-10-formyltetrahydrofolate + 5-amino-1-(5-phospho-beta-D-ribosyl)imidazole-4-carboxamide = 5-formamido-1-(5-phospho-D-ribosyl)imidazole-4-carboxamide + (6S)-5,6,7,8-tetrahydrofolate
- PurP, Phosphoribosylaminoimidazolecarboxamide-formate ligase (FAICAR synthetase) (COG1759; EC 6.3.4.23): MBUR_RS05300 (WP_011499113.1, 385 aa), MBUR_RS08380 (WP_011499674.1, 355 aa)
  5-amino-1-(5-phospho-beta-D-ribosyl)imidazole-4-carboxamide + formate + ATP = 5-formamido-1-(5-phospho-D-ribosyl)imidazole-4-carboxamide + ADP + phosphate
- PurA, Adenylosuccinate synthase (COG0104; EC 6.3.4.4): MBUR_RS00605 (WP_011498301.1, 423 aa)
  IMP + L-aspartate + GTP = N(6)-(1,2-dicarboxyethyl)-AMP + GDP + phosphate + 2 H(+)
- GuaA1, GMP synthase, glutamine amidotransferase domain (COG0518; EC 6.3.5.2): MBUR_RS10360 (WP_011500022.1, 189 aa)
  XMP + L-glutamine + ATP + H2O = GMP + L-glutamate + AMP + diphosphate + 2 H(+)
- GuaA2, GMP synthase, PP-ATPase domain/subunit (COG0519; EC 6.3.5.2): MBUR_RS00300 (WP_011498244.1, 304 aa)
  XMP + L-glutamine + ATP + H2O = GMP + L-glutamate + AMP + diphosphate + 2 H(+)
Not found in this genome: PurT (COG0027), PurU (COG0788), PurK (COG0026), PurO (COG3363), GuaB (COG0516)

Pathway or system: Purine biosynthesis.
